Carbohydrates and related molecules in Frankia inefficax EuI1c
Subsystem of EMBL GEMs Frankia inefficax EuI1c, a genome-scale metabolic model of Frankia inefficax EuI1c. It holds 11 reactions and 6 genes.
The model file names no subsystems; reactions are grouped by the subsystem or pathway that their identifiers have in BiGG, VMH, KEGG or MetaCyc, so a group may be only a fragment of its pathway.

reaction | equation | compartment | EC | gene rule | PMID
ALDD3: Aldehyde dehydrogenase  propanal  NAD | H2O + NAD+ + Propanal => 2 H+ + NADH + Propionate (n-C3:0) | cytosol | - | WP_013426604.1 | -
ALDD31_1: Aldehyde dehydrogenase  aminoacetaldehyde  NAD | H2O + NAD+ + Aminoacetaldehyde => Glycine + H+ + NADH | cytosol | - | WP_013426604.1 | -
ALDD6: Aldehyde dehydrogenase  hexanal  NAD | H2O + NAD+ + Hexanal => 2 H+ + Hexanoate (n-C6:0) + NADH | cytosol | 1.2.1.3, 1.2.1.36, 1.2.1.48 | WP_013426604.1 | -
ARABRr: Arabinose reductase | L-Arabinose + H+ + NADPH <=> NADP+ + L Arabinitol | cytosol | 1.1.1.2, 1.1.1.21 | WP_013424587.1 | -
BG_CELLB: Beta glucosidase  cellobiose | H2O + Cellobiose => 2 D-Glucose | extracellular space | 3.2.1.21, 3.2.1.74 | WP_013424550.1 | -
BG_MADG: Beta glucosidase  methyl alpha D glucoside | H2O + Alpha Methyl D glucoside => D-Glucose + Methanol | extracellular space | 3.2.1.21 | WP_013424550.1 | -
BG_MBDG: Beta glucosidase | H2O + Beta Methylglucoside => D-Glucose + Methanol | extracellular space | 3.2.1.21 | WP_013424550.1 | -
FORAMD | H2O + Formamide => Formate + Ammonium | cytosol | 3.5.1.49 | WP_013424288.1 | -
GLXCBL: Glyoxalate carboligase | 2 Glyoxylate + H+ => CO2 + 2 Hydroxy 3 oxopropanoate | cytosol | 4.1.1.47 | WP_013427626.1 | -
HOXPRx: 2 hydroxy 3 oxopropionate reductase  NAD | (R)-Glycerate + NAD+ <=> H+ + NADH + 2 Hydroxy 3 oxopropanoate | cytosol | 1.1.1, 1.1.1.60 | WP_013426547.1 | -
PGMT_B: B phosphoglucomutase | Beta D glucose 6 phosphate <=> Beta D Glucose 1 phosphate | cytosol | 5.4.2.6 | - | -